Organism: Punica granatum
Source: MapMan bin assignment (PLAZA 5.0)

H/ACA small nucleolar ribonucleoprotein (snoRNP) complex (5):
PGR042G2871, PGR142G1491, PGR142G3112, PGR031G0633, PGR042G3101

Pseudouridine synthase (1):
PGR142G3823

MapMan bin: Protein biosynthesis > ribosome biogenesis > rRNA biosynthesis > post-transcriptional rRNA modification > pseudouridylation
Identifier: 17.1.1.2.2
Parent bin: Protein biosynthesis > ribosome biogenesis > rRNA biosynthesis > post-transcriptional rRNA modification
Child terms with annotated genes: Protein biosynthesis > ribosome biogenesis > rRNA biosynthesis > post-transcriptional rRNA modification > pseudouridylation > H/ACA small nucleolar ribonucleoprotein (snoRNP) rRNA pseudouridylation complex (5); Protein biosynthesis > ribosome biogenesis > rRNA biosynthesis > post-transcriptional rRNA modification > pseudouridylation > rRNA pseudouridine synthase (RsuA) (1)
